Pathway: Peroxisome - Sporolactobacillus terrae
KEGG pathway stea04146
Organism: Sporolactobacillus terrae (Prokaryotes > Bacteria > Bacilli > Sporolactobacillus)
Projected from a reference pathway through KEGG orthologs, so not all of it need apply to this organism.
Class: Cellular Processes > Transport and catabolism

Genes:
  C0679_10250: AMP-dependent synthetase [K01897; EC 6.2.1.3]
  mvk (C0679_13275): mevalonate kinase [K00869; EC 2.7.1.36]
  C0679_10415: NADP-dependent isocitrate dehydrogenase [K00031; EC 1.1.1.42]
  C0679_05555: superoxide dismutase [K04565; EC 1.15.1.1]
  C0679_14015: superoxide dismutase [K04564; EC 1.15.1.1]
